Nicotinate and nicotinamide metabolism - Oxalobacter aliiformigenes
KEGG pathway oal00760
Organism: Oxalobacter aliiformigenes (Prokaryotes > Bacteria > Betaproteobacteria > Oxalobacter)
Derived from the reference map by orthology, which does not show that the pathway is active here.
Class: Metabolism > Metabolism of cofactors and vitamins

## NAD biosynthesis, aspartate => quinolinate => NAD (module M00115, complete in this genome)
1) L-Aspartate => Iminoaspartate. L-Aspartate + Oxygen <=> Iminoaspartate + Hydrogen peroxide (R00481, EC 1.4.3.16). Catalysed by L-aspartate oxidase: nadB (NB647_06740).
2) Iminoaspartate => Quinolinate. Quinolinate + 2 H2O + Orthophosphate <=> Iminoaspartate + Glycerone phosphate (R04292, EC 2.5.1.72). Catalysed by quinolinate synthase: nadA (NB647_07835).
3) Quinolinate => Nicotinate D-ribonucleotide. Nicotinate D-ribonucleotide + Diphosphate + CO2 <=> Quinolinate + 5-Phospho-alpha-D-ribose 1-diphosphate (R03348, EC 2.4.2.19). Catalysed by nicotinate-nucleotide pyrophosphorylase (carboxylating): nadC (NB647_07830).
4) Nicotinate D-ribonucleotide <=> Deamino-NAD+. ATP + Nicotinate D-ribonucleotide <=> Diphosphate + Deamino-NAD+ (R03005, EC 2.7.7.18). Catalysed by nicotinate-nucleotide adenylyltransferase: nadD (NB647_08840).
5) Deamino-NAD+ => NAD+. ATP + Deamino-NAD+ + L-Glutamine + H2O <=> AMP + Diphosphate + NAD+ + L-Glutamate (R00257, EC 6.3.5.1). Catalysed by NAD+ synthase (glutamine-hydrolysing): NB647_07910.

## Further reactions
  Succinate semialdehyde => Succinate. Succinate semialdehyde + NAD+ + H2O <=> Succinate + NADH + H+ (R00713, EC 1.2.1.16). Catalysed by succinate-semialdehyde dehydrogenase / glutarate-semialdehyde dehydrogenase: NB647_04910.
  Succinate semialdehyde => Succinate. Succinate semialdehyde + NADP+ + H2O <=> Succinate + NADPH + H+ (R00714, EC 1.2.1.16, 1.2.1.79). Catalysed by succinate-semialdehyde dehydrogenase / glutarate-semialdehyde dehydrogenase: NB647_04910.
  Nicotinate D-ribonucleotide => Nicotinate D-ribonucleoside. Nicotinate D-ribonucleotide + H2O <=> Nicotinate D-ribonucleoside + Orthophosphate (R03346, EC 3.1.3.5). Catalysed by 5'-nucleotidase: NB647_04385; 5'/3'-nucleotidase: surE (NB647_09235).
  Nicotinamide D-ribonucleotide <=> NAD+. ATP + Nicotinamide D-ribonucleotide <=> Diphosphate + NAD+ (R00137, EC 2.7.7.18). Catalysed by nicotinate-nucleotide adenylyltransferase: nadD.
  NAD+ => NADP+. ATP + NAD+ <=> ADP + NADP+ (R00104, EC 2.7.1.23). Catalysed by NAD+ kinase: NB647_10230.
  Nicotinamide D-ribonucleotide => Nicotinate D-ribonucleotide. Nicotinamide D-ribonucleotide + H2O <=> Nicotinate D-ribonucleotide + Ammonia (R02322, EC 3.5.1.42). Catalysed by nicotinamide-nucleotide amidase: NB647_02330.
  Nicotinamide D-ribonucleotide => Nicotinamide-beta-riboside. Nicotinamide D-ribonucleotide + H2O <=> Nicotinamide-beta-riboside + Orthophosphate (R02323, EC 3.1.3.5). Catalysed by 5'-nucleotidase: NB647_04385; 5'/3'-nucleotidase: surE.

## Modules complete in this genome
  NAD biosynthesis, aspartate => quinolinate => NAD (M00115)
